RNA biosynthesis > RNA polymerase II-dependent transcription > transcription co-activation > MEDIATOR complex > regulatory kinase module > component MED13
Setaria italica, MapMan bin assignment (PLAZA 5.0)

Identifier: 15.3.4.4.4.2
Parent bin: RNA biosynthesis > RNA polymerase II-dependent transcription > transcription co-activation > MEDIATOR complex > regulatory kinase module

Genes assigned to this bin (1):
- Seita.4G069700
